# Protein homeostasis > ubiquitin-proteasome system > ubiquitin-fold protein deconjugation > RUB deconjugation > COP9 signalosome complex > component CSN8

Organism: Eucalyptus grandis
Source: MapMan bin assignment (PLAZA 5.0)

Genes assigned to this bin (1):
- LOC104419944 (COP9 signalosome complex subunit 8)

Identifier: 19.2.3.3.1.8
Parent bin: Protein homeostasis > ubiquitin-proteasome system > ubiquitin-fold protein deconjugation > RUB deconjugation > COP9 signalosome complex
